A KEGG organism pathway
Organism: Pantoea eucrina (Prokaryotes > Bacteria > Enterobacteria > Pantoea)
Derived from the reference map by orthology, which does not show that the pathway is active here.

## Reaction sequence 1
(1) Phosphatidate => CDP-diacylglycerol. CTP + Phosphatidate <=> Diphosphate + CDP-diacylglycerol (R01799, EC 2.7.7.41). Catalysed by phosphatidate cytidylyltransferase: cdsA (LAC65_02920).
(2) CDP-diacylglycerol => Phosphatidylserine. CDP-diacylglycerol + L-Serine <=> CMP + Phosphatidylserine (R01800, EC 2.7.8.8). Catalysed by CDP-diacylglycerol---serine O-phosphatidyltransferase: pssA (LAC65_12290).
(3) Phosphatidylserine => Phosphatidylethanolamine. Phosphatidylserine <=> Phosphatidylethanolamine + CO2 (R02055, EC 4.1.1.65). Catalysed by phosphatidylserine decarboxylase: asd (LAC65_14205).

## Further reactions
1,2-Diacyl-sn-glycerol => Phosphatidate. ATP + 1,2-Diacyl-sn-glycerol <=> ADP + Phosphatidate (R02240, EC 2.7.1.107). Catalysed by diacylglycerol kinase (ATP): LAC65_01130.
Phosphatidylcholine => 1-Acyl-sn-glycero-3-phosphocholine. Phosphatidylcholine + H2O <=> 1-Acyl-sn-glycero-3-phosphocholine + Fatty acid (R01315, EC 3.1.1.4). Catalysed by phospholipase A1/A2: pldA (LAC65_00530).
Phosphatidylcholine => 2-Acyl-sn-glycero-3-phosphocholine. Phosphatidylcholine + H2O <=> 2-Acyl-sn-glycero-3-phosphocholine + Fatty acid (R01316, EC 3.1.1.32). Catalysed by phospholipase A1/A2: pldA.
sn-Glycero-3-phosphocholine => sn-Glycerol 3-phosphate + Choline. sn-Glycero-3-phosphocholine + H2O <=> Choline + sn-Glycerol 3-phosphate (R01030, EC 3.1.4.46). Catalysed by glycerophosphoryl diester phosphodiesterase: ugpQ (LAC65_01075).
sn-Glycerol 3-phosphate <=> Glycerone phosphate. sn-Glycerol 3-phosphate + NAD+ <=> Glycerone phosphate + NADH + H+ (R00842, EC 1.1.1.94). Catalysed by glycerol-3-phosphate dehydrogenase (NAD(P)+): gpsA (LAC65_15535).
1-Acyl-sn-glycerol 3-phosphate => Phosphatidate. Phosphatidate + CoA <=> 1-Acyl-sn-glycerol 3-phosphate + Acyl-CoA (R02241, EC 2.3.1.51). Catalysed by 1-acyl-sn-glycerol-3-phosphate acyltransferase: LAC65_13485.
sn-Glycerol 3-phosphate <=> Glycerone phosphate. sn-Glycerol 3-phosphate + NADP+ <=> Glycerone phosphate + NADPH + H+ (R00844, EC 1.1.1.94). Catalysed by glycerol-3-phosphate dehydrogenase (NAD(P)+): gpsA.
sn-Glycerol 3-phosphate <=> Glycerone phosphate. sn-Glycerol 3-phosphate + FAD <=> Glycerone phosphate + FADH2 (R00848, EC 1.1.5.3). Catalysed by glycerol-3-phosphate dehydrogenase: LAC65_07530, glpD (LAC65_14945).
sn-Glycerol 3-phosphate => 1-Acyl-sn-glycerol 3-phosphate. sn-Glycerol 3-phosphate + Acyl-CoA <=> 1-Acyl-sn-glycerol 3-phosphate + CoA (R00851, EC 2.3.1.15). Catalysed by glycerol-3-phosphate O-acyltransferase: plsB (LAC65_01125).
sn-Glycerol 3-phosphate => 1-Acyl-sn-glycerol 3-phosphate. Acyl phosphate + sn-Glycerol 3-phosphate <=> 1-Acyl-sn-glycerol 3-phosphate + Orthophosphate (R12241, EC 2.3.1.275). Catalysed by acyl phosphate:glycerol-3-phosphate acyltransferase: plsY (LAC65_13610).
Phosphatidylserine => 2-Acyl-sn-glycero-3-phosphoserine. Phosphatidylserine + H2O <=> 2-Acyl-sn-glycero-3-phosphoserine + Fatty acid (R04034, EC 3.1.1.32). Catalysed by phospholipase A1/A2: pldA.
Phosphatidylethanolamine => 1-Acyl-sn-glycero-3-phosphoethanolamine. Phosphatidylethanolamine + H2O <=> 1-Acyl-sn-glycero-3-phosphoethanolamine + Fatty acid (R02053, EC 3.1.1.4). Catalysed by phospholipase A1/A2: pldA.
sn-Glycero-3-phosphoethanolamine => Ethanolamine + sn-Glycerol 3-phosphate. sn-Glycero-3-phosphoethanolamine + H2O <=> Ethanolamine + sn-Glycerol 3-phosphate (R01470, EC 3.1.4.46). Catalysed by glycerophosphoryl diester phosphodiesterase: ugpQ.
Phosphatidylethanolamine => 2-Acyl-sn-glycero-3-phosphoethanolamine. Phosphatidylethanolamine + H2O <=> 2-Acyl-sn-glycero-3-phosphoethanolamine + Fatty acid (R02054, EC 3.1.1.32). Catalysed by phospholipase A1/A2: pldA.
2-Acyl-sn-glycero-3-phosphoethanolamine => Phosphatidylethanolamine. Acyl-[acyl-carrier protein] + 2-Acyl-sn-glycero-3-phosphoethanolamine <=> Acyl-carrier protein + Phosphatidylethanolamine (R04864, EC 2.3.1.40). Catalysed by acyl-[acyl-carrier-protein]-phospholipid O-acyltransferase / long-chain-fatty-acid--[acyl-carrier-protein] ligase: aas (LAC65_12850).
CDP-diacylglycerol => Phosphatidate. CDP-diacylglycerol + H2O <=> CMP + Phosphatidate (R01797, EC 3.6.1.26). Catalysed by CDP-diacylglycerol pyrophosphatase: LAC65_15490.
CDP-diacylglycerol => Phosphatidylglycerophosphate. CDP-diacylglycerol + sn-Glycerol 3-phosphate <=> CMP + Phosphatidylglycerophosphate (R01801, EC 2.7.8.5). Catalysed by CDP-diacylglycerol---glycerol-3-phosphate 3-phosphatidyltransferase: pgsA (LAC65_05845).
Phosphatidylglycerophosphate => Phosphatidylglycerol. Phosphatidylglycerophosphate + H2O <=> Phosphatidylglycerol + Orthophosphate (R02029, EC 3.1.3.27). Catalysed by phosphatidylglycerophosphatase A: pgpA (LAC65_03725); phosphatidylglycerophosphatase B: pgpB (LAC65_08065); phosphatidylglycerophosphatase C: yfhb (LAC65_12010).

## Other genes on the map
pldB (LAC65_00550): lysophospholipase L2 [K01048; EC 3.1.1.5]

This pathway is Glycerophospholipid metabolism - Pantoea eucrina.
KEGG pathway per00564
Class: Metabolism > Lipid metabolism

## Modules complete in this genome
Phosphatidylethanolamine (PE) biosynthesis, PA => PS => PE (M00093)
